Non-homologous end-joining - Paramormyrops kingsleyae
KEGG pathway pki03450
Organism: Paramormyrops kingsleyae (Eukaryotes > Animals > Fishes > other Teleostei)
Projected from a reference pathway through KEGG orthologs, so not all of it need apply to this organism.
Class: Genetic Information Processing > Replication and repair

Nonhomologous end joining (NHEJ) eliminates DNA double-strand breaks (DSBs) by direct ligation. NHEJ involves binding of the KU heterodimer to double-stranded DNA ends, recruitment of DNA-PKcs (MRX complex in yeast), processing of ends, and recruitment of the DNA ligase IV (LIG4)-XRCC4 complex, which brings about ligation. A recent study shows that bacteria accomplish NHEJ using just two proteins (Ku and DNA ligase), whereas eukaryotes require many factors. NHEJ repairs DSBs at all stages of the cell cycle, bringing about the ligation of two DNA DSBs without the need for sequence homology, and so is error-prone.

## Genes
- dntt (111850348): DNA nucleotidylexotransferase-like [K00977; EC 2.7.7.31]
- poll (111836988): DNA polymerase lambda [K03512; EC 2.7.7.7, 4.2.99.-]
- polm (111851452): DNA-directed DNA/RNA polymerase mu isoform X1 [K03513; EC 2.7.7.7]
- 111834097: probable flap endonuclease 1 homolog [K04799; EC 3.1.-.-]
- fen1 (111840764): flap endonuclease 1 [K04799; EC 3.1.-.-]
- prkdc (111854631): DNA-dependent protein kinase catalytic subunit isoform X1 [K06642; EC 2.7.11.1]
- lig4 (111843644): DNA ligase 4 [K10777; EC 6.5.1.1]
- mre11a (111833865): double-strand break repair protein MRE11 [K10865]
- rad50 (111857452): DNA repair protein RAD50 [K10866; EC 3.6.-.-]
- xrcc6 (111845271): X-ray repair cross-complementing protein 6 [K10884]
- xrcc5 (111842648): X-ray repair cross-complementing protein 5 isoform X1 [K10885]
- xrcc4 (111860114): DNA repair protein XRCC4 isoform X1 [K10886]
- 111842420: protein artemis-like [K10887; EC 3.1.-.-]
- 111846138: protein artemis-like isoform X1 [K10887; EC 3.1.-.-]
- nhej1 (111840653): non-homologous end-joining factor 1 isoform X1 [K10980]
